Organism: Pseudomonas moraviensis. Proteins placed by automatic annotation (unreviewed entries).

Sub-pathway: acetoacetate and fumarate from L-phenylalanine
Step 1 of 6: phenylalanine 4-monooxygenase (EC 1.14.16.1). Genes: CKQ80_05795 (A0A2A2PGX7)
  (6R)-L-erythro-5,6,7,8-tetrahydrobiopterin + L-phenylalanine + O2 = (4aS,6R)-4a-hydroxy-L-erythro-5,6,7,8-tetrahydrobiopterin + L-tyrosine [RHEA:20273]
Step 4 of 6: homogentisate 1,2-dioxygenase (EC 1.13.11.5). Genes: hmgA (CKQ80_08895, A0A2A2PIZ8)
  homogentisate + O2 = 4-maleylacetoacetate + H(+) [RHEA:15449]

Not placed at a step:
Other members. Genes: fahA (CKQ80_08890, A0A2A2PIC8)

Pathway: L-phenylalanine degradation (amino-acid degradation) in Pseudomonas moraviensis.
